superpathway of pyrimidine deoxyribonucleotides de novo biosynthesis

Organism: Oryza nivara
Source: OnivaraCyc enzyme list, placed on PMN pathways by enzyme name (computationally predicted pathway/genome database)

Identifier: PWY-7211
Pathway class: Pyrimidine Deoxyribonucleotide De Novo Biosynthesis
Sub-pathways: UTP and CTP de novo biosynthesis; UMP biosynthesis I; superpathway of pyrimidine ribonucleotides de novo biosynthesis; pyrimidine deoxyribonucleotides de novo biosynthesis I
Linked pathways: L-glutamine -> L-glutamine biosynthesis I; L-aspartate -> L-aspartate biosynthesis

Summary (from the reference record of this pathway):
General Background Pyrimidine and purine nucleoside triphosphates are the activated precursors of DNA and RNA. The pyrimidine deoxyribonucleoside triphosphate dCTP and dTTP are incorporated into DNA while the ribonucleoside triphosphates CTP and UTP are incorporated into RNA. In addition, their diphosphates form activated derivatives of other molecules, such as UDP-α-D-glucose, CMP-3-deoxy-β-D-manno-octulosonate and dTDP-α-D-fucopyranose, for use in biosynthesis of polysaccharides, glycoproteins and phospholipids [PMID 9576794, 12369616, 16024685, 16669783]. In addition to de novo biosynthesis, salvage pathways reutilize exogenous free bases and nucleosides and some of the resulting pyrimidine nucleotides can enter the de novo biosynthesis pathways (see pyrimidine ribonucleosides salvage I, pyrimidine nucleobases salvage I and pyrimidine deoxyribonucleosides salvage). The de novo biosynthetic pathways consume relatively large amounts of high energy phosphate and reducing power, and thus organisms prefer to use salvage pathways when possible. However, the de novo biosynthetic pathways are necessary when exogenous precursors are limiting. In order to conserve resources, the de novo pathways are regulated both by allosteric enzymes and at the gene expression level. These essential, evolutionarily conserved biosynthetic and salvage pathways are found in both prokaryotes and eukaryotes. The pyrimidine nucleotide de novo biosynthetic pathway derives in part from the central metabolic precursors oxaloacetate and D-ribose 5-phosphate. L-aspartate, a precursor of pyrimidine ribonucleotides, is derived from oxaloacetate, which is generated in the TCA cycle. About This Pathway This superpathway illustrates the universal do novo biosynthetic route for producing pyrimidine ribonucleotides (CDP and UDP), and the most common route in which these ribonucleotides are converted to the deoxyribonucleotides, including the DNA-specific thymine deoxyribonucleoside triphosphate dTTP. This pathway is universal, and is found in archaea, bacteria, fungi, plants and animals. Deoxyribonucleotides are synthesized by reduction of ribonucleotides at the C2' position, which in this pathway is catalyzed by the rate-limiting enzyme EC 1.17.4.1, ribonucleoside-diphosphate reductase. Since this enzyme, which plays a central role in DNA replication and repair, can only perform the reduction of nucleoside-diphosphates, the conversion of the product of de novo biosynthesis, UMP, to a deoxyuridine form requires phosphorylation to UDP followed by reduction to dUDP. Likewise, reduction of the first cytidine-nucleotide that is formed de novo, CTP, to a deoxycytidine form requires dephosphorylation to CDP followed by reduction to dCDP. Formation of the DNA-specific end product dTTP requires reductive methylation of dUMP to dTMP by 5,10-methylenetetrahydropteroyl mono-L-glutamate catalyzed by thymidylate synthase (EC 2.1.1.45). The enzyme only accepts the mono-phosphorylated form dUMP. Thus, the first deoxyuridine nucleotide that is formed, dUDP, needs to be converted to the monophosphate form. This is done in two steps - phosphorylation to dUTP, followed by the removal of a diphosphate group, resulting in dUMP. Once dTMP is formed, two phosphorylations follow to form dTTP. The first step is catalyzed by the highly specific thymidylate kinase, while the second step is catalyzed by the broad substrate range enzyme nucleoside diphosphate kinase. In organisms that contain the enzyme dCTP deaminase (EC 3.5.4.13"), a second route forms dUMP from dCDP. dCDP is phosphorylated to dCTP, followed by deamination to dUTP and hydrolysis to dUMP (see pyrimidine deoxyribonucleotides de novo biosynthesis II).

Reactions in order:
[UMP biosynthesis I]
1. 2 ATP + L-glutamine + hydrogen carbonate + H2O => L-glutamate + carbamoyl phosphate + 2 ADP + phosphate + 2 H+ (EC 6.3.5.5; CARBPSYN-RXN)
   enzyme: carbamoyl phosphate synthetase, encoded by ONIVA01G22550, ONIVA02G32390
2. L-aspartate + carbamoyl phosphate => H+ + N-carbamoyl-L-aspartate + phosphate (EC 2.1.3.2; ASPCARBTRANS-RXN)
   enzyme: aspartate carbamoyltransferase, encoded by ONIVA08G08520
3. H+ + N-carbamoyl-L-aspartate => (S)-dihydroorotate + H2O (EC 3.5.2.3; DIHYDROOROT-RXN)
   enzyme: dihydroorotase, encoded by ONIVA01G35090
4. an electron-transfer quinone + (S)-dihydroorotate [in] => an electron-transfer quinol + orotate [in] (EC 1.3.5.2; DIHYDROOROTATE-DEHYDROGENASE-RXN; location: inner membrane (sensu Gram-negative Bacteria))
   enzyme: dihydroorotate dehydrogenase, encoded by ONIVA04G28070
5. 5-phospho-α-D-ribose 1-diphosphate + orotate => orotidine 5'-phosphate + diphosphate (EC 2.4.2.10; OROPRIBTRANS-RXN)
   enzyme: orotate phosphoribosyltransferase, encoded by ONIVA01G50000
6. orotidine 5'-phosphate + H+ => UMP + CO2 (EC 4.1.1.23; OROTPDECARB-RXN)
   enzyme: orotidine-5'-phosphate decarboxylase, encoded by ONIVA02G15750, ONIVA01G50000
[UTP and CTP de novo biosynthesis]
7. ATP + UMP => ADP + UDP (EC 2.7.4.22, 2.7.4.14; RXN-12002)
   enzyme: UMP kinase, encoded by ONIVA06G07690, ONIVA06G00620, ONIVA04G17520, ONIVA01G51180, ONIVA04G09510, ONIVA04G00250, ONIVA02G36700
8. ATP + UDP => ADP + UTP (EC 2.7.4.6; UDPKIN-RXN)
   no enzyme is linked to this step in the database
9. ATP + UTP + L-glutamine + H2O => 2 H+ + ADP + phosphate + CTP + L-glutamate (EC 6.3.4.2; CTPSYN-RXN)
   enzyme: CTP synthetase, encoded by ONIVA05G28610, ONIVA05G28220, ONIVA05G28330, ONIVA05G28400, ONIVA01G28240, ONIVA01G25960, ONIVA07G21370
[pyrimidine deoxyribonucleotides de novo biosynthesis I]
10. UDP + a reduced thioredoxin => dUDP + an oxidized thioredoxin + H2O (EC 1.17.4.1; UDPREDUCT-RXN)
   enzyme: ribonucleoside-diphosphate reductase, encoded by ONIVA06G11420, ONIVA06G01930, ONIVA01G08140, ONIVA02G38460
11. ATP + dUDP => ADP + dUTP (EC 2.7.4.6; DUDPKIN-RXN)
   no enzyme is linked to this step in the database
12. dUTP + H2O => H+ + dUMP + diphosphate (EC 3.6.1.23, 3.6.1.9; DUTP-PYROP-RXN)
   enzyme: dUTP diphosphatase, encoded by ONIVA03G30110
13. a 5,10-methylenetetrahydrofolate + dUMP => dTMP + a 7,8-dihydrofolate (EC 2.1.1.45; THYMIDYLATESYN-RXN)
   enzyme: thymidylate synthase, encoded by ONIVA12G10570, ONIVA11G04960
14. ATP + dTMP => ADP + dTDP (EC 2.7.4.12, 2.7.4.13, 2.7.4.9; DTMPKI-RXN)
   enzyme: dTMP kinase, encoded by ONIVA06G10450, ONIVA05G04540, ONIVA07G23530
15. ATP + dTDP => ADP + dTTP (EC 2.7.4.6; DTDPKIN-RXN)
   no enzyme is linked to this step in the database
16. H2O + CTP => H+ + phosphate + CDP (EC 3.6.1.15; RXN-12195)
   no enzyme is linked to this step in the database
17. CDP + a reduced thioredoxin => dCDP + an oxidized thioredoxin + H2O (EC 1.17.4.1; CDPREDUCT-RXN)
   enzyme: ribonucleoside-diphosphate reductase, encoded by ONIVA06G11420, ONIVA06G01930, ONIVA01G08140, ONIVA02G38460
18. ATP + dCDP => ADP + dCTP (EC 2.7.4.6; DCDPKIN-RXN)
   no enzyme is linked to this step in the database

Genes (31): ONIVA01G22550, ONIVA02G32390, ONIVA08G08520, ONIVA01G35090, ONIVA04G28070, ONIVA01G50000, ONIVA02G15750, ONIVA06G07690, ONIVA06G00620, ONIVA04G17520, ONIVA01G51180, ONIVA04G09510, ONIVA04G00250, ONIVA02G36700, ONIVA05G28610, ONIVA05G28220, ONIVA05G28330, ONIVA05G28400, ONIVA01G28240, ONIVA01G25960, ONIVA07G21370, ONIVA06G11420, ONIVA06G01930, ONIVA01G08140, ONIVA02G38460, ONIVA03G30110, ONIVA12G10570, ONIVA11G04960, ONIVA06G10450, ONIVA05G04540, ONIVA07G23530
